Organism: Cytophaga hutchinsonii ATCC 33406, genome GCF_000014145.1 (Bacteroidota); 6 of 16 orthologous groups of one pathway present.

- RpoA, DNA-directed RNA polymerase, alpha subunit/40 kD subunit (COG0202): CHU_RS15245 (WP_011586485.1, 329 aa)
- RpoB, DNA-directed RNA polymerase, beta subunit/140 kD subunit (COG0085): CHU_RS15410 (WP_011586518.1, 1291 aa)
- RpoC, DNA-directed RNA polymerase, beta' subunit/160 kD subunit (COG0086): CHU_RS15405 (WP_011586517.1, 1438 aa)
- RpoD, DNA-directed RNA polymerase, sigma subunit (sigma70/sigma32) (COG0568): CHU_RS08720 (WP_011585169.1, 287 aa)
- RpoE, DNA-directed RNA polymerase specialized sigma subunit, sigma24 family (COG1595): CHU_RS01360 (WP_011583670.1, 184 aa), CHU_RS01755 (WP_081428642.1, 165 aa), CHU_RS02690 (WP_011583946.1, 194 aa), CHU_RS02975 (WP_011584004.1, 201 aa), CHU_RS03830 (WP_011584183.1, 192 aa), CHU_RS04025 (WP_011584226.1, 192 aa), CHU_RS04635 (WP_011584345.1, 179 aa), CHU_RS05645 (WP_011584550.1, 191 aa), CHU_RS05815 (WP_011584585.1, 208 aa), CHU_RS07865 (WP_011585001.1, 184 aa), CHU_RS10005 (WP_011585426.1, 190 aa), CHU_RS10040 (WP_011585433.1, 190 aa), CHU_RS12525 (WP_041932380.1, 191 aa), CHU_RS12895 (WP_041932387.1, 194 aa), CHU_RS14390 (WP_041932426.1, 180 aa), CHU_RS15060 (WP_011586446.1, 193 aa), CHU_RS17290 (WP_072356034.1, 201 aa), CHU_RS17955 (WP_011587035.1, 201 aa)
- RpoN, DNA-directed RNA polymerase specialized sigma subunit, sigma54 homolog (COG1508): CHU_RS15475 (WP_011586527.1, 483 aa)
Not found in this genome: RpoE (COG3343), RpoEps (COG5503), RpoF (COG1460), RpoZ (COG1758), FliA (COG1191), RPB5 (COG2012), RPB7 (COG1095), RPB9 (COG1594), RPB11 (COG1761), RPC10 (COG1996)

Pathway or system: RNA polymerase.
